Biotin biosynthesis in Vibrio brasiliensis LMG 20546

Class: Cofactor biosynthesis. Proteins placed by automatic annotation (unreviewed entries).

Sub-pathway: 7,8-diaminononanoate from 8-amino-7-oxononanoate (SAM route)
Step 1 of 1: adenosylmethionine--8-amino-7-oxononanoate transaminase (EC 2.6.1.62). Genes: bioA (VIBR0546_21045, E8LZA4)
  (8S)-8-amino-7-oxononanoate + S-adenosyl-L-methionine = S-adenosyl-4-methylsulfanyl-2-oxobutanoate + (7R,8S)-7,8-diammoniononanoate [RHEA:16861]

Sub-pathway: biotin from 7,8-diaminononanoate
Step 1 of 2: dethiobiotin synthase (EC 6.3.3.3). Genes: bioD (VIBR0546_21065, E8LZA8)
  (7R,8S)-7,8-diammoniononanoate + CO2 + ATP = (4R,5S)-dethiobiotin + ADP + phosphate + 3 H(+) [RHEA:15805]
Step 2 of 2: biotin synthase (EC 2.8.1.6). Genes: bioB (VIBR0546_21050, E8LZA5)
  (4R,5S)-dethiobiotin + (sulfur carrier)-SH + 2 reduced [2Fe-2S]-[ferredoxin] + 2 S-adenosyl-L-methionine = (sulfur carrier)-H + biotin + 2 5'-deoxyadenosine + 2 L-methionine + 2 oxidized [2Fe-2S]-[ferredoxin] [RHEA:22060]

Not placed at a step:
Member: malonyl-[acyl-carrier protein] O-methyltransferase (EC 2.1.1.197). Genes: bioC (VIBR0546_21060, E8LZA7)
  malonyl-[ACP] + S-adenosyl-L-methionine = malonyl-[ACP] methyl ester + S-adenosyl-L-homocysteine [RHEA:17105]
Member: 8-amino-7-oxononanoate synthase (EC 2.3.1.47). Genes: VIBR0546_21055 (E8LZA6)
  6-carboxyhexanoyl-[ACP] + L-alanine + H(+) = (8S)-8-amino-7-oxononanoate + holo-[ACP] + CO2 [RHEA:42288]
Member: pimeloyl-[acyl-carrier protein] methyl ester esterase (EC 3.1.1.85). Genes: bioH (VIBR0546_13457, E8LY96)
  6-carboxyhexanoyl-[ACP] methyl ester + H2O = 6-carboxyhexanoyl-[ACP] + methanol + H(+) [RHEA:42700]
